A KEGG organism pathway
Organism: Tsuneonella flava (Prokaryotes > Bacteria > Alphaproteobacteria > Tsuneonella)
Projected from a reference pathway through KEGG orthologs, so not all of it need apply to this organism.

[Reactions]
* trans-3-Chloro-2-propene-1-ol => trans-3-Chloroallyl aldehyde. trans-3-Chloro-2-propene-1-ol + NAD+ <=> trans-3-Chloroallyl aldehyde + NADH + H+ (R05233, EC 1.1.1.1). Catalysed by S-(hydroxymethyl)glutathione dehydrogenase / alcohol dehydrogenase: IDJ81_01315, IDJ81_09565; alcohol dehydrogenase, propanol-preferring: adhP (IDJ81_05220).
* cis-3-Chloro-2-propene-1-ol => cis-3-Chloroallyl aldehyde. cis-3-Chloro-2-propene-1-ol + NAD+ <=> cis-3-Chloroallyl aldehyde + NADH + H+ (R05234, EC 1.1.1.1). Catalysed by S-(hydroxymethyl)glutathione dehydrogenase / alcohol dehydrogenase: IDJ81_01315, IDJ81_09565; alcohol dehydrogenase, propanol-preferring: adhP.

This pathway is Chloroalkane and chloroalkene degradation - Tsuneonella flava.
KEGG pathway tfv00625
Class: Metabolism > Xenobiotics biodegradation and metabolism
